Response to salinity

Organism: Oryza barthii
Source: Plant Reactome R-OBA-9638808

Inferred computationally, by protein orthology, from the curated rice pathway; names of forms and residue numbers follow that pathway's proteins.

Parent pathway: Responses to stimuli: abiotic stimuli and stresses
Sub-pathways:
- Abscisic acid (ABA) mediated signaling
- TF network involved in salinity response

Members (sub-pathways included) (37): OBART01G04210, OBART01G17340, OBART01G25660, OBART01G30930, OBART01G35380, OBART01G37100, OBART01G37980, OBART01G39590, OBART01G45510, OBART02G10450, OBART02G21850, OBART02G28280, OBART03G06060, OBART03G11970, OBART03G13150, OBART03G15920, OBART03G20020, OBART03G25910, OBART03G35230, OBART03G38670, OBART03G39050, OBART04G11100, OBART04G14270, OBART04G14970, OBART04G22430, OBART04G23100, OBART05G18150, OBART05G21470, OBART05G24110, OBART05G27960, OBART07G07600, OBART08G10160, OBART08G14280, OBART11G01590, OBART11G09420, OBART12G01290, OBART12G17230